Organism: Agathobacter rectalis ATCC 33656. Proteins placed by automatic annotation (unreviewed entries).

Sub-pathway: dimethylallyl diphosphate from (2E)-4-hydroxy-3-methylbutenyl diphosphate
Step 1 of 1: 4-hydroxy-3-methylbut-2-enyl diphosphate reductase (EC 1.17.7.4). Genes: ispH (EUBREC_1637, C4Z9F9)
  dimethylallyl diphosphate + 2 oxidized [2Fe-2S]-[ferredoxin] + H2O = (2E)-4-hydroxy-3-methylbut-2-enyl diphosphate + 2 reduced [2Fe-2S]-[ferredoxin] + 2 H(+) [RHEA:24825]
  isopentenyl diphosphate + 2 oxidized [2Fe-2S]-[ferredoxin] + H2O = (2E)-4-hydroxy-3-methylbut-2-enyl diphosphate + 2 reduced [2Fe-2S]-[ferredoxin] + 2 H(+) [RHEA:24488]

Not placed at a step:
Other members. Genes: EUBREC_0755 (C4ZEM5)

Pathway: dimethylallyl diphosphate biosynthesis (isoprenoid biosynthesis) in Agathobacter rectalis ATCC 33656.
